7,8-dihydroneopterin triphosphate biosynthesis in Nocardioides agri

Class: Cofactor biosynthesis. Proteins placed by automatic annotation (unreviewed entries).

Sub-pathway: 7,8-dihydroneopterin triphosphate from GTP
Step 1 of 1: GTP cyclohydrolase I (EC 3.5.4.16). Genes: folE (GON03_19650, A0A6L6XVJ1), folE (GON03_14510, A0A6L6XY57)
  GTP + H2O = 7,8-dihydroneopterin 3'-triphosphate + formate + H(+) [RHEA:17473]
